AGORA2 Enterobacter cloacae ERR2221194: Glycolysis/gluconeogenesis
Organism: Enterobacter cloacae ERR2221194
36 reactions and 42 genes.

1. 6-phospho-beta-glucosidase, EC 3.2.1.86
   H2O + Salicin 6-phosphate → 2-(Hydroxymethyl)phenol + D-Glucose 6-phosphate  (cytosol)
   Genes: ERR2221194.contigs.RAST.CDS.2913 or ERR2221194.contigs.RAST.CDS.3885 or ERR2221194.contigs.RAST.CDS.4050 or ERR2221194.contigs.RAST.CDS.3712
   MetaNetX MNXR68225

2. alpha-D-Glucose 6-phosphate ketol-isomerase, EC 5.3.1.9
   D-Glucose 6-phosphate ⇌ beta-D-glucose 6-phosphate  (cytosol)
   Genes: ERR2221194.contigs.RAST.CDS.1633 or ERR2221194.contigs.RAST.CDS.3130
   MetaNetX MNXR69084

3. beta-D-Glucose 6-phosphate ketol-isomerase, EC 5.3.1.9
   beta-D-glucose 6-phosphate ⇌ D-Fructose 6-phosphate  (cytosol)
   Genes: ERR2221194.contigs.RAST.CDS.1633 or ERR2221194.contigs.RAST.CDS.3130
   MetaNetX MNXR82946

4. Phosphofructokinase, EC 2.7.1.11
   ATP + D-Fructose 6-phosphate → ADP + D-Fructose 1,6-bisphosphate + H+  (cytosol)
   Genes: ERR2221194.contigs.RAST.CDS.2599 or ERR2221194.contigs.RAST.CDS.1490
   MetaNetX MNXR102507

5. Fructose-Bisphosphate Aldolase, EC 4.1.2.13
   D-Fructose 1,6-bisphosphate ⇌ Dihydroxyacetone phosphate + Glyceraldehyde 3-phosphate  (cytosol)
   Genes: ERR2221194.contigs.RAST.CDS.3906 or ERR2221194.contigs.RAST.CDS.3448
   Rhea 14732; KEGG R01068; MetaNetX MNXR99459

6. Triose-Phosphate Isomerase, EC 5.3.1.1
   Dihydroxyacetone phosphate ⇌ Glyceraldehyde 3-phosphate  (cytosol)
   Genes: ERR2221194.contigs.RAST.CDS.1486
   KEGG R01015; MetaNetX MNXR104918

7. Glyceraldehyde-3-Phosphate Dehydrogenase, EC 1.2.1.12, 1.2.1.59
   Glyceraldehyde 3-phosphate + NAD+ + phosphate ⇌ 3-Phospho-D-glyceroyl phosphate + H+ + NADH  (cytosol)
   Genes: ERR2221194.contigs.RAST.CDS.1933 or ERR2221194.contigs.RAST.CDS.2544
   Rhea 10303; KEGG R01061; MetaNetX MNXR100040

8. Acylphosphatase, EC 3.6.1.7
   3-Phospho-D-glyceroyl phosphate + H2O → 3-Phospho-D-glycerate + H+ + phosphate  (cytosol)
   Genes: ERR2221194.contigs.RAST.CDS.2441
   KEGG R01515; MetaNetX MNXR95410

9. Phosphoglycerate Kinase, EC 2.7.2.3
   3-Phospho-D-glycerate + ATP ⇌ 3-Phospho-D-glyceroyl phosphate + ADP  (cytosol)
   Genes: ERR2221194.contigs.RAST.CDS.3907
   Rhea 14804; KEGG R01512; MetaNetX MNXR102538

10. Phosphoglycerate Mutase, EC 5.4.2.1, 5.4.2.11, 5.4.2.12
   D-Glycerate 2-phosphate ⇌ 3-Phospho-D-glycerate  (cytosol)
   Genes: (ERR2221194.contigs.RAST.CDS.2834 or ERR2221194.contigs.RAST.CDS.3160) or ERR2221194.contigs.RAST.CDS.1685
   Rhea 15904; KEGG R01518; MetaNetX MNXR102547

11. Fructose-Bisphosphatase, EC 3.1.3.11
   D-Fructose 1,6-bisphosphate + H2O → D-Fructose 6-phosphate + phosphate  (cytosol)
   Genes: ERR2221194.contigs.RAST.CDS.1482 or ERR2221194.contigs.RAST.CDS.3323
   MetaNetX MNXR99465

12. Glucose-6-Phosphate Isomerase, EC 5.3.1.9
   D-Glucose 6-phosphate ⇌ D-Fructose 6-phosphate  (cytosol)
   Genes: ERR2221194.contigs.RAST.CDS.1633 or ERR2221194.contigs.RAST.CDS.3130
   MetaNetX MNXR102535

13. phosphoglucomutase, EC 5.4.2.2
   beta D-Glucose 1-phosphate ⇌ beta-D-glucose 6-phosphate  (cytosol)
   Genes: ERR2221194.contigs.RAST.CDS.3873
   MetaNetX MNXR6562

14. Phosphoglucomutase, EC 5.4.2.2, 5.4.2.5, 5.4.2.8
   D-Glucose 1-phosphate ⇌ D-Glucose 6-phosphate  (cytosol)
   Genes: ERR2221194.contigs.RAST.CDS.2783
   KEGG R08639; MetaNetX MNXR102548

15. Salicin 6 phosphate glucohydrolase, EC 3.2.1.86
   H2O + Salicin 6-phosphate → 2-(Hydroxymethyl)phenol + beta-D-glucose 6-phosphate  (cytosol)
   Genes: ERR2221194.contigs.RAST.CDS.795 or (ERR2221194.contigs.RAST.CDS.3712 or ERR2221194.contigs.RAST.CDS.4050 or ERR2221194.contigs.RAST.CDS.2913 or ERR2221194.contigs.RAST.CDS.3885)
   MetaNetX MNXR54928

16. Arbutin 6-phosphate glucohydrolase, EC 3.2.1.86
   Arbutin 6-phosphate + H2O → D-Glucose 6-phosphate + Hydroquinone  (cytosol)
   Genes: ERR2221194.contigs.RAST.CDS.2913 or ERR2221194.contigs.RAST.CDS.3885 or ERR2221194.contigs.RAST.CDS.4050 or ERR2221194.contigs.RAST.CDS.3712
   MetaNetX MNXR80352

17. Arbutin 6-phosphate glucohydrolase, EC 3.2.1.86
   Arbutin 6-phosphate + H2O → beta-D-glucose 6-phosphate + Hydroquinone  (cytosol)
   Genes: ERR2221194.contigs.RAST.CDS.795 or (ERR2221194.contigs.RAST.CDS.3712 or ERR2221194.contigs.RAST.CDS.2913 or ERR2221194.contigs.RAST.CDS.3885 or ERR2221194.contigs.RAST.CDS.4050)
   MetaNetX MNXR79708

18. alcohol dehydrogenase (ethanol), EC 1.1.1.1, 1.1.1.71
   Ethanol + NAD+ ⇌ Acetaldehyde + H+ + NADH  (cytosol)
   Genes: ERR2221194.contigs.RAST.CDS.1143 or ERR2221194.contigs.RAST.CDS.3798 or ERR2221194.contigs.RAST.CDS.1385 or ERR2221194.contigs.RAST.CDS.4267
   Rhea 25293; KEGG R00754; MetaNetX MNXR95725

19. Aldehyde Dehydrogenase (Acetaldehyde, NAD), EC 1.2.1.3, 1.2.1.5
   Acetaldehyde + H2O + NAD+ → Acetate + 2 H+ + NADH  (cytosol)
   Genes: ERR2221194.contigs.RAST.CDS.3913
   Rhea 25297; KEGG R00710; MetaNetX MNXR95749

20. Acetyl Coenzyme A Synthetase, EC 6.2.1.1
   Acetate + ATP + CoA → Acetyl-CoA + AMP + Diphosphate  (cytosol)
   Genes: ERR2221194.contigs.RAST.CDS.1584
   Rhea 23179; KEGG R00235; MetaNetX MNXR95413

21. pyruvate dehydrogenase (dihydrolipoamide) reversible, EC 2.3.1.12
   S-Acetyldihydrolipoamide + CoA ⇌ Acetyl-CoA + dihydrolipoamide  (cytosol)
   Genes: ERR2221194.contigs.RAST.CDS.3048
   MetaNetX MNXR55828

22. pyruvate dehydrogenase (dihydrolipoamide dehydrogenase), EC 1.8.1.4
   dihydrolipoamide + NAD+ → H+ + lipoamide + NADH  (cytosol)
   Genes: ERR2221194.contigs.RAST.CDS.3047 or ERR2221194.contigs.RAST.CDS.3047
   MetaNetX MNXR55548

23. Thiamin diphosphate carboxylase
   Acetaldehyde + Thiamine diphosphate ⇌ Hydroxy ethyl Thiamin diphosphate  (cytosol)
   Genes: ERR2221194.contigs.RAST.CDS.3643
   MetaNetX MNXR73687

24. 6-phospho-beta-glucosidase, EC 3.2.1.86
   6-Phospho-beta-D-glucosyl-(1,4)-D-glucose + H2O → D-Glucose 6-phosphate + D-glucose  (cytosol)
   Genes: ERR2221194.contigs.RAST.CDS.3712 or ERR2221194.contigs.RAST.CDS.2913 or ERR2221194.contigs.RAST.CDS.3885 or ERR2221194.contigs.RAST.CDS.4050
   MetaNetX MNXR93692

25. aldose 1-epimerase (glucose), reversible, EC 5.1.3.3
   beta D-glucose ⇌ D-glucose  (cytosol)
   Genes: ERR2221194.contigs.RAST.CDS.2835
   MetaNetX MNXR93728

26. Hexokinase (D-Glucose:ATP), EC 2.7.1.1, 2.7.1.2
   ATP + D-glucose → ADP + D-Glucose 6-phosphate + H+  (cytosol)
   Genes: ERR2221194.contigs.RAST.CDS.3641
   Rhea 17828; KEGG R00299; MetaNetX MNXR100612

27. Enolase, EC 4.2.1.11
   D-Glycerate 2-phosphate ⇌ H2O + Phosphoenolpyruvate  (cytosol)
   Genes: ERR2221194.contigs.RAST.CDS.628
   Rhea 10167; KEGG R00658; MetaNetX MNXR97932

28. Pyruvate Kinase, EC 2.7.1.40
   ADP + H+ + Phosphoenolpyruvate → ATP + Pyruvate  (cytosol)
   Genes: ERR2221194.contigs.RAST.CDS.2003 or ERR2221194.contigs.RAST.CDS.2658
   Rhea 18160; KEGG R00200; MetaNetX MNXR103371

29. L-Lactate Dehydrogenase, EC 1.1.1.27
   L-lactate + NAD+ ⇌ H+ + NADH + Pyruvate  (cytosol)
   Genes: ERR2221194.contigs.RAST.CDS.419
   Rhea 23447; KEGG R00703; MetaNetX MNXR101040

30. phosphoenolpyruvate synthase, EC 2.7.9.2
   ATP + H2O + Pyruvate → AMP + 2 H+ + Phosphoenolpyruvate + phosphate  (cytosol)
   Genes: ERR2221194.contigs.RAST.CDS.2626
   MetaNetX MNXR4414

31. fructose-1-phosphate kinase, EC 2.7.1.56
   ATP + D-Fructose 1-phosphate → ADP + D-Fructose 1,6-bisphosphate + H+  (cytosol)
   Genes: ERR2221194.contigs.RAST.CDS.3502 and unknown gene
   MetaNetX MNXR2301

32. Glucose-1-phosphatase, irreversible
   D-Glucose 1-phosphate + H2O → D-glucose + phosphate  (cytosol)
   Genes: ERR2221194.contigs.RAST.CDS.2431

33. glucose-1-phosphate adenylyltransferase, EC 2.7.7.27
   ATP + D-Glucose 1-phosphate + H+ → ADP alpha-D-glucoside(2-) + Diphosphate  (cytosol)
   Genes: unknown gene and ERR2221194.contigs.RAST.CDS.4592
   MetaNetX MNXR33815

34. ATPD-glucose 6-phosphotransferase, EC 2.7.1.1
   ATP + beta D-glucose → ADP + beta-D-glucose 6-phosphate + H+  (cytosol)
   Genes: ERR2221194.contigs.RAST.CDS.3641
   MetaNetX MNXR5673

35. Phosphofructokinase, EC 2.7.1.11
   ATP + D-Tagatose 6-phosphate → ADP + H+ + D-Tagatose 1,6-biphosphate  (cytosol)
   Genes: (ERR2221194.contigs.RAST.CDS.3502 and unknown gene) or ERR2221194.contigs.RAST.CDS.1490
   MetaNetX MNXR4173

36. D-Glyceraldehyde:NAD+ Oxidoreductase Ec:1.2.1.3
   D-Glyceraldehyde + H2O + NAD+ ⇌ D-glycerate + 2 H+ + NADH  (cytosol)
   Genes: ERR2221194.contigs.RAST.CDS.3913
   MetaNetX MNXR2740

Genes: ERR2221194.contigs.RAST.CDS.2913, ERR2221194.contigs.RAST.CDS.3885, ERR2221194.contigs.RAST.CDS.4050, ERR2221194.contigs.RAST.CDS.3712, ERR2221194.contigs.RAST.CDS.795, ERR2221194.contigs.RAST.CDS.1584, ERR2221194.contigs.RAST.CDS.2441, ERR2221194.contigs.RAST.CDS.1143, ERR2221194.contigs.RAST.CDS.3798, ERR2221194.contigs.RAST.CDS.1385, ERR2221194.contigs.RAST.CDS.4267, ERR2221194.contigs.RAST.CDS.3913, ERR2221194.contigs.RAST.CDS.628, ERR2221194.contigs.RAST.CDS.3906, ERR2221194.contigs.RAST.CDS.3448, ERR2221194.contigs.RAST.CDS.1482, ERR2221194.contigs.RAST.CDS.3323, ERR2221194.contigs.RAST.CDS.3502, ERR2221194.contigs.RAST.CDS.2431, ERR2221194.contigs.RAST.CDS.1633, ERR2221194.contigs.RAST.CDS.3130, ERR2221194.contigs.RAST.CDS.2835, ERR2221194.contigs.RAST.CDS.1933, ERR2221194.contigs.RAST.CDS.2544, ERR2221194.contigs.RAST.CDS.4592, ERR2221194.contigs.RAST.CDS.3641, ERR2221194.contigs.RAST.CDS.419, ERR2221194.contigs.RAST.CDS.3048, ERR2221194.contigs.RAST.CDS.3047, ERR2221194.contigs.RAST.CDS.2599, ERR2221194.contigs.RAST.CDS.1490, ERR2221194.contigs.RAST.CDS.3907, ERR2221194.contigs.RAST.CDS.2834, ERR2221194.contigs.RAST.CDS.3160, ERR2221194.contigs.RAST.CDS.1685, ERR2221194.contigs.RAST.CDS.2783, ERR2221194.contigs.RAST.CDS.3873, ERR2221194.contigs.RAST.CDS.2626, ERR2221194.contigs.RAST.CDS.2003, ERR2221194.contigs.RAST.CDS.2658, ERR2221194.contigs.RAST.CDS.3643, ERR2221194.contigs.RAST.CDS.1486